Multi-process regulation > SnRK1-kinase regulatory system
Solanum tuberosum, MapMan bin assignment (PLAZA 5.0)

Identifier: 27.3
Parent bin: Multi-process regulation
Child terms with annotated genes: Multi-process regulation > SnRK1-kinase regulatory system > SnRK1 protein kinase complex (13); Multi-process regulation > SnRK1-kinase regulatory system > SnRK1-activating protein kinase (GRIK) (1); Multi-process regulation > SnRK1-kinase regulatory system > SnRK1-interacting factor (FLZ) (15)

Multi-process regulation > SnRK1-kinase regulatory system > SnRK1 protein kinase complex (13):
LOC102579035, LOC102584848, LOC102585953, LOC102588777, LOC102593769, LOC102595708, LOC102596474, LOC102605494, PGSC0003DMG400004655, PGSC0003DMG400005545, PGSC0003DMG400014170, PGSC0003DMG402010657, PKIN1

Multi-process regulation > SnRK1-kinase regulatory system > SnRK1-activating protein kinase (GRIK) (1):
- LOC102605468 (serine/threonine-protein kinase GRIK1)

Multi-process regulation > SnRK1-kinase regulatory system > SnRK1-interacting factor (FLZ) (15):
LOC102578669 LOC102582298 LOC102583567 LOC102585748 LOC102586001 LOC102587874 LOC102588165 LOC102588703 LOC102592989 LOC102593752 LOC102600983 LOC102601330 LOC102602108 PGSC0003DMG400006700 PGSC0003DMG400021821
